Arginine biosynthesis in Candidatus Saccharibacteria bacterium RAAC3 TM7 1

Genome GCA_000503915.1 (Other_Bacteria); 1 of 12 orthologous groups present.

- ArgF, Ornithine carbamoyltransferase (COG0078; EC 2.1.3.3): RAAC3_TM7C00001G0375 (AHB42232.1, 329 aa)
Not found in this genome: ArgA (COG1246), ArgJ (COG1364), ArgB (COG0548), ArgC (COG0002), ArgD (COG0160), ArgD (COG4992), ArgE (COG0624), CarA (COG0505), CarB (COG0458), ArgG (COG0137), ArgH (COG0165)
